Protein modification > phosphorylation > STE protein kinase superfamily > protein kinase (MAP4K)
Fragaria vesca, MapMan bin assignment (PLAZA 5.0)

Identifier: 18.4.2.3
Parent bin: Protein modification > phosphorylation > STE protein kinase superfamily

Genes assigned to this bin (7):
- FvH4_3g19600
- FvH4_4g03000
- FvH4_4g29800
- FvH4_4g34360
- FvH4_5g10990
- FvH4_6g28050
- FvH4_6g50820
